Pathway: Amino sugar and nucleotide sugar metabolism - Microbacterium limosum
KEGG pathway mliy00520
Organism: Microbacterium limosum (Prokaryotes > Bacteria > Actinomycetota > Microbacterium)
The steps and any description are KEGG's general ones. This genome's genes are matched to them by orthology.
Class: Metabolism > Glycan biosynthesis and metabolism

UDP-MurNAc biosynthesis, Fru-6P => UDP-MurNAc (module M00995, complete in this genome):
1) D-Fructose 6-phosphate => D-Glucosamine 6-phosphate. L-Glutamine + D-Fructose 6-phosphate <=> L-Glutamate + D-Glucosamine 6-phosphate (R00768, EC 2.6.1.16). Catalysed by glutamine---fructose-6-phosphate transaminase (isomerizing): glmS (RYJ27_10875).
2) D-Glucosamine 6-phosphate <=> alpha-D-Glucosamine 1-phosphate. alpha-D-Glucosamine 1-phosphate <=> D-Glucosamine 6-phosphate (R02060, EC 5.4.2.10). Catalysed by phosphoglucosamine mutase: glmM (RYJ27_10890).
3) alpha-D-Glucosamine 1-phosphate => N-Acetyl-alpha-D-glucosamine 1-phosphate. Acetyl-CoA + alpha-D-Glucosamine 1-phosphate <=> CoA + N-Acetyl-alpha-D-glucosamine 1-phosphate (R05332, EC 2.3.1.157). Catalysed by bifunctional UDP-N-acetylglucosamine pyrophosphorylase / glucosamine-1-phosphate N-acetyltransferase: glmU (RYJ27_09660).
4) N-Acetyl-alpha-D-glucosamine 1-phosphate => UDP-N-acetyl-alpha-D-glucosamine. UTP + N-Acetyl-alpha-D-glucosamine 1-phosphate <=> Diphosphate + UDP-N-acetyl-alpha-D-glucosamine (R00416, EC 2.7.7.23). Catalysed by bifunctional UDP-N-acetylglucosamine pyrophosphorylase / glucosamine-1-phosphate N-acetyltransferase: glmU.
5) UDP-N-acetyl-alpha-D-glucosamine => UDP-N-acetyl-3-(1-carboxyvinyl)-D-glucosamine. Phosphoenolpyruvate + UDP-N-acetyl-alpha-D-glucosamine <=> UDP-N-acetyl-3-(1-carboxyvinyl)-D-glucosamine + Orthophosphate (R00660, EC 2.5.1.7). Catalysed by UDP-N-acetylglucosamine 1-carboxyvinyltransferase: murA (RYJ27_04715).
6) UDP-N-acetyl-3-(1-carboxyvinyl)-D-glucosamine => UDP-N-acetylmuramate. UDP-N-acetylmuramate + NAD+ <=> UDP-N-acetyl-3-(1-carboxyvinyl)-D-glucosamine + NADH + H+ (R03191, EC 1.3.1.98). Catalysed by UDP-N-acetylmuramate dehydrogenase: RYJ27_02820. Alternatively: UDP-N-acetylmuramate + NADP+ <=> UDP-N-acetyl-3-(1-carboxyvinyl)-D-glucosamine + NADPH + H+ (R03192, EC 1.3.1.98). Catalysed by UDP-N-acetylmuramate dehydrogenase: RYJ27_02820.

UDP-Glc biosynthesis, Glc => UDP-Glc (module M00549, complete in this genome):
1) alpha-D-Glucose => alpha-D-Glucose 6-phosphate. ATP + alpha-D-Glucose <=> ADP + alpha-D-Glucose 6-phosphate (R01786, EC 2.7.1.2). Catalysed by glucokinase: RYJ27_04380. Alternatively: Polyphosphate + alpha-D-Glucose <=> Polyphosphate + alpha-D-Glucose 6-phosphate (R02189, EC 2.7.1.63). Catalysed by polyphosphate glucokinase: RYJ27_05915.
2) alpha-D-Glucose 6-phosphate <=> D-Glucose 1-phosphate. D-Glucose 1-phosphate <=> alpha-D-Glucose 6-phosphate (R00959, EC 5.4.2.2). Catalysed by phosphoglucomutase: pgm (RYJ27_01510).
3) D-Glucose 1-phosphate <=> UDP-glucose. UTP + D-Glucose 1-phosphate <=> Diphosphate + UDP-glucose (R00289, EC 2.7.7.9). Catalysed by UTP--glucose-1-phosphate uridylyltransferase: galU (RYJ27_10015).

GDP-Man biosynthesis, Fru-6P => GDP-Man (module M01000, complete in this genome):
1) D-Fructose 6-phosphate <=> D-Mannose 6-phosphate. D-Mannose 6-phosphate <=> D-Fructose 6-phosphate (R00772, EC 5.3.1.8). Catalysed by mannose-6-phosphate isomerase: manA (RYJ27_08740).
2) D-Mannose 6-phosphate <=> D-Mannose 1-phosphate (R01818, EC 5.4.2.8). Catalysed by phosphomannomutase: RYJ27_09005.
3) D-Mannose 1-phosphate <=> GDP-mannose. GTP + D-Mannose 1-phosphate <=> Diphosphate + GDP-mannose (R00885, EC 2.7.7.13). Catalysed by mannose-1-phosphate guanylyltransferase: RYJ27_09115.

UDP-Gal biosynthesis, Gal => UDP-Gal (module M00554, complete in this genome):
1) alpha-D-Galactose => alpha-D-Galactose 1-phosphate. ATP + alpha-D-Galactose <=> ADP + alpha-D-Galactose 1-phosphate (R01092, EC 2.7.1.6). Catalysed by galactokinase: galK (RYJ27_01490).
2) alpha-D-Galactose 1-phosphate <=> UDP-alpha-D-galactose. UDP-glucose + alpha-D-Galactose 1-phosphate <=> D-Glucose 1-phosphate + UDP-alpha-D-galactose (R00955, EC 2.7.7.12). Catalysed by UDPglucose--hexose-1-phosphate uridylyltransferase: galT (RYJ27_01495).

UDP-Galf biosynthesis, UDP-Glc => UDP-Galf (module M01004, complete in this genome):
1) UDP-glucose <=> UDP-alpha-D-galactose (R00291, EC 5.1.3.2). Catalysed by UDP-glucose 4-epimerase: galE (RYJ27_03225).
2) UDP-alpha-D-galactose <=> UDP-alpha-D-galactofuranose (R00505, EC 5.4.99.9). Catalysed by UDP-galactopyranose mutase: glf (RYJ27_08815).

Further reactions:
  UDP-glucose => UDP-glucuronate. UDP-glucose + H2O + 2 NAD+ <=> UDP-glucuronate + 2 NADH + 2 H+ (R00286, EC 1.1.1.22). Catalysed by UDPglucose 6-dehydrogenase: RYJ27_01775.
  Chitobiose => N-Acetyl-D-glucosamine. Chitobiose + H2O <=> 2 N-Acetyl-D-glucosamine (R00022, EC 3.2.1.52). Catalysed by beta-N-acetylhexosaminidase: RYJ27_05660.
  alpha-D-Glucose 6-phosphate <=> beta-D-Fructose 6-phosphate (R02740, EC 5.3.1.9). Catalysed by glucose-6-phosphate isomerase: RYJ27_06990.
  alpha-D-Glucose 6-phosphate <=> D-Fructose 6-phosphate (R13199, EC 5.3.1.9). Catalysed by glucose-6-phosphate isomerase: RYJ27_06990.
  D-Glucose 1-phosphate <=> ADP-glucose. ATP + D-Glucose 1-phosphate <=> Diphosphate + ADP-glucose (R00948, EC 2.7.7.27). Catalysed by glucose-1-phosphate adenylyltransferase: RYJ27_06890.
  D-Glucose 1-phosphate <=> CDP-glucose. CTP + D-Glucose 1-phosphate <=> Diphosphate + CDP-glucose (R00956, EC 2.7.7.33). Catalysed by glucose-1-phosphate cytidylyltransferase: RYJ27_11330.
  D-Glucose 1-phosphate => dTDP-glucose. dTTP + D-Glucose 1-phosphate <=> Diphosphate + dTDP-glucose (R02328, EC 2.7.7.24). Catalysed by glucose-1-phosphate thymidylyltransferase: rfbA (RYJ27_08865).
  UDP-L-arabinose <=> UDP-L-arabinofuranose (R09009, EC 5.4.99.9). Catalysed by UDP-galactopyranose mutase: glf.
  D-Fructose => D-Fructose 6-phosphate. ATP + D-Fructose <=> ADP + D-Fructose 6-phosphate (R00760, EC 2.7.1.4). Catalysed by fructokinase: RYJ27_02675.

Modules complete in this genome:
  UDP-Glc biosynthesis, Glc => UDP-Glc (M00549)
  UDP-Gal biosynthesis, Gal => UDP-Gal (M00554)
  UDP-GlcNAc biosynthesis, prokaryotes, Fru-6P => UDP-GlcNAc (M00909)
  UDP-MurNAc biosynthesis, Fru-6P => UDP-MurNAc (M00995)
  UDP-Galf biosynthesis, UDP-Glc => UDP-Galf (M01004)
  GDP-Man biosynthesis, Fru-6P => GDP-Man (M01000)
